One subsystem of KBase model GCF_000015765.1, a genome-scale metabolic model of Methanocorpusculum labreanum Z: 5 reactions and 8 genes.
The model file names no subsystems; reactions are grouped by the subsystem or pathway that their identifiers have in BiGG, VMH, KEGG or MetaCyc, so a group may be only a fragment of its pathway.

1. (R,R)-tartrate hydro-lyase (oxaloacetate-forming), EC 4.2.1.32
   Tartrate → H2O + Oxaloacetate  (cytosol)
   Genes: MLAB_RS02810 or MLAB_RS02815

2. aldehyde dehydrogenase (glyoxylate, NAD)
   H2O + NAD + Glyoxalate ⇌ NADH + 2 H+ + Oxalate  (cytosol)
   Genes: MLAB_RS04350 and MLAB_RS02040

3. hydrogen-peroxide:hydrogen-peroxide oxidoreductase, EC 1.11.1.21, 1.11.1.6
   2 H2O2 ⇌ 2 H2O + O2  (cytosol)
   Genes: MLAB_RS08330

4. Formate:NAD+ oxidoreductase, EC 1.17.1.9, 1.2.1.2
   NAD + Formate → NADH + CO2  (cytosol)
   Genes: fdhD and MLAB_RS04185

5. 2-Phosphoglycolate phosphohydrolase, EC 3.1.3.18
   H2O + 2-Phosphoglycolate → Phosphate + Glycolate  (cytosol)
   Genes: MLAB_RS06395

Subsystem: Glyoxylate and dicarboxylate metabolism